Isoprenoid biosynthesis in Thiospirochaeta perfilievii P

Genome GCF_008329945.1 (Spirochaetota); 11 of 18 orthologous groups present.

- GpsA, Glycerol-3-phosphate dehydrogenase (COG0240; EC 1.1.1.94): EW093_RS15655 (WP_149569294.1, 351 aa)
- DAK1, Dihydroxyacetone kinase (COG2376; EC 2.7.1.29;EC 2.7.1.121): EW093_RS17590 (WP_246745062.1, 212 aa), EW093_RS17595 (WP_246745063.1, 330 aa)
- GldA, Glycerol dehydrogenase (COG0371; EC 1.1.1.6): EW093_RS01855 (WP_149566756.1, 360 aa)
- LldD, Isopentenyl-diphosphate delta-isomerase (COG1304; EC 5.3.3.2): EW093_RS01795 (WP_246745061.1, 296 aa), EW093_RS14550 (WP_149569103.1, 333 aa)
- Dxr, 1-deoxy-D-xylulose 5-phosphate reductoisomerase (COG0743; EC 1.1.1.267): EW093_RS16005 (WP_149569360.1, 373 aa)
- IspA, Geranylgeranyl pyrophosphate synthase (COG0142; EC 2.5.1.10): EW093_RS01970 (WP_149566774.1, 326 aa), EW093_RS08670 (WP_149568014.1, 351 aa)
- IspD, 2-C-methyl-D-erythritol 4-phosphate cytidylyltransferase (COG1211; EC 2.7.7.60): EW093_RS09980 (WP_149568265.1, 228 aa)
- IspE, 4-diphosphocytidyl-2-C-methyl-D-erythritol 2-phosphate synthase (COG1947; EC 2.7.1.148): EW093_RS16495 (WP_149569451.1, 296 aa)
- IspF, 2-C-methyl-D-erythritol 2,4-cyclodiphosphate synthase (COG0245; EC 4.6.1.12): EW093_RS08945 (WP_149569601.1, 155 aa)
- IspG, 4-hydroxy-3-methylbut-2-enyl diphosphate synthase IspG/GcpE (COG0821; EC 1.17.7.1;EC 1.17.7.3): EW093_RS14435 (WP_149569081.1, 348 aa)
- IspH, 4-Hydroxy-3-methylbut-2-enyl diphosphate reductase IspH (COG0761; EC 1.17.7.4): EW093_RS05880 (WP_149567494.1, 276 aa)
Not found in this genome: GlpA (COG0578), PksG (COG3425), HMG1 (COG1257), ERG12 (COG1577), ERG8 (COG3890), MVD1 (COG3407), Idi (COG1443)
